XMP biosynthesis via de novo pathway in Hyphomonas oceanitis SCH89

Class: Purine metabolism. Proteins placed by automatic annotation (unreviewed entries).

Sub-pathway: XMP from IMP
Step 1 of 1: IMP dehydrogenase (EC 1.1.1.205). Genes: guaB (HOC_16216, A0A059G370)
  IMP + NAD(+) + H2O = XMP + NADH + H(+) [RHEA:11708]
